Organism: Actinomadura litoris. Proteins placed by automatic annotation (unreviewed entries).

Sub-pathway: S-methyl-5-thio-alpha-D-ribose 1-phosphate from S-methyl-5'-thioadenosine (phosphorylase route)
Step 1 of 1: S-methyl-5'-thioadenosine phosphorylase (EC 2.4.2.28). Genes: mtnP (GNZ18_30430, A0A7K1L8X4)
  S-methyl-5'-thioadenosine + phosphate = 5-(methylsulfanyl)-alpha-D-ribose 1-phosphate + adenine [RHEA:11852]

Sub-pathway: L-methionine from S-methyl-5-thio-alpha-D-ribose 1-phosphate
Step 1 of 6: S-methyl-5-thioribose-1-phosphate isomerase (EC 5.3.1.23). Genes: mtnA (GNZ18_07915, A0A7K1KWF6)
  5-(methylsulfanyl)-alpha-D-ribose 1-phosphate = 5-(methylsulfanyl)-D-ribulose 1-phosphate [RHEA:19989]
Step 3 of 6: acireductone synthase (EC 3.1.3.77). Genes: mtnC (GNZ18_20785, A0A7K1L3P2)
  5-methylsulfanyl-2,3-dioxopentyl phosphate + H2O = 1,2-dihydroxy-5-(methylsulfanyl)pent-1-en-3-one + phosphate [RHEA:21700]
Step 5 of 6: acireductone dioxygenase (Fe(2+)-requiring) (EC 1.13.11.54); acireductone dioxygenase (Ni(2+)-requiring) (EC 1.13.11.53). Genes: mtnD (GNZ18_20790, A0A7K1L3L1)
  1,2-dihydroxy-5-(methylsulfanyl)pent-1-en-3-one + O2 = 4-methylsulfanyl-2-oxobutanoate + formate + 2 H(+) [RHEA:24504]
  1,2-dihydroxy-5-(methylsulfanyl)pent-1-en-3-one + O2 = 3-(methylsulfanyl)propanoate + CO + formate + 2 H(+) [RHEA:14161]

Pathway: L-methionine biosynthesis via salvage pathway (amino-acid biosynthesis) in Actinomadura litoris.
